Lysine degradation - Thiocapsa bogorovii
KEGG pathway tbog00310
Organism: Thiocapsa bogorovii (Prokaryotes > Bacteria > other Gammaproteobacteria > Thiocapsa)
The steps and any description are KEGG's general ones. This genome's genes are matched to them by orthology.
Class: Metabolism > Amino acid metabolism

Reactions
* 5-Oxopentanoate <=> Glutarate. 5-Oxopentanoate + NAD+ + H2O <=> Glutarate + NADH + H+ (R02401, EC 1.2.1.20). Catalysed by succinate-semialdehyde dehydrogenase / glutarate-semialdehyde dehydrogenase: LT988_07465.
* Crotonoyl-CoA => (S)-3-Hydroxybutanoyl-CoA. (S)-3-Hydroxybutanoyl-CoA <=> Crotonoyl-CoA + H2O (R03026, EC 4.2.1.17). Catalysed by 3-hydroxyacyl-CoA dehydrogenase / enoyl-CoA hydratase / 3-hydroxybutyryl-CoA epimerase: LT988_04775.
* (S)-3-Hydroxybutanoyl-CoA <=> Acetoacetyl-CoA. (S)-3-Hydroxybutanoyl-CoA + NAD+ <=> Acetoacetyl-CoA + NADH + H+ (R01975, EC 1.1.1.35). Catalysed by 3-hydroxyacyl-CoA dehydrogenase / enoyl-CoA hydratase / 3-hydroxybutyryl-CoA epimerase: LT988_04775.
* Acetoacetyl-CoA => Acetyl-CoA. 2 Acetyl-CoA <=> CoA + Acetoacetyl-CoA (R00238, EC 2.3.1.9). Catalysed by acetyl-CoA C-acetyltransferase: LT988_04770, LT988_10560.
* [Dihydrolipoyllysine-residue succinyltransferase] S-glutaryldihydrolipoyllysine => Glutaryl-CoA. Glutaryl-CoA + Enzyme N6-(dihydrolipoyl)lysine <=> CoA + [Dihydrolipoyllysine-residue succinyltransferase] S-glutaryldihydrolipoyllysine (R02571, EC 2.3.1.61). Catalysed by 2-oxoglutarate dehydrogenase E2 component (dihydrolipoamide succinyltransferase): odhB (LT988_19205).
* Enzyme N6-(dihydrolipoyl)lysine => Enzyme N6-(lipoyl)lysine. Enzyme N6-(dihydrolipoyl)lysine + NAD+ <=> Enzyme N6-(lipoyl)lysine + NADH + H+ (R07618, EC 1.8.1.4). Catalysed by dihydrolipoyl dehydrogenase: LT988_05285, LT988_13640, lpdA (LT988_22720).
